Organism: Malaciobacter pacificus. Proteins placed by automatic annotation (unreviewed entries).

Sub-pathway: lipid IV(A) from (3R)-3-hydroxytetradecanoyl-[acyl-carrier-protein] and UDP-N-acetyl-alpha-D-glucosamine
Step 1 of 6: acyl-[acyl-carrier-protein]--UDP-N-acetylglucosamine O-acyltransferase (EC 2.3.1.129). Genes: lpxA (APAC_2493, A0A5C2H9C9)
  a (3R)-hydroxyacyl-[ACP] + UDP-N-acetyl-alpha-D-glucosamine = a UDP-3-O-[(3R)-3-hydroxyacyl]-N-acetyl-alpha-D-glucosamine + holo-[ACP] [RHEA:67812]
Step 2 of 6: UDP-3-O-acyl-N-acetylglucosamine deacetylase (EC 3.5.1.108). Genes: lpxC (APAC_0301, A0A5C2H3X6)
  a UDP-3-O-[(3R)-3-hydroxyacyl]-N-acetyl-alpha-D-glucosamine + H2O = a UDP-3-O-[(3R)-3-hydroxyacyl]-alpha-D-glucosamine + acetate [RHEA:67816]
Step 6 of 6: tetraacyldisaccharide 4'-kinase (EC 2.7.1.130). Genes: lpxK (APAC_1514, A0A5C2HE40)
  a lipid A disaccharide + ATP = a lipid IVA + ADP + H(+) [RHEA:67840]

Pathway: lipid IV(A) biosynthesis (glycolipid biosynthesis) in Malaciobacter pacificus.
